Organism: Oropetium thomaeum
Source: MapMan bin assignment (PLAZA 5.0)

Genes assigned to this bin (4):
Ot_Chr3_g07181, Ot_Chr4_g01014, Ot_Chr5_gn36091, Ot_Chr7_g10123

MapMan bin: Carbohydrate metabolism > fermentation > acetic acid biosynthesis > pyruvate decarboxylase (PDC)
Identifier: 3.11.1.1
Parent bin: Carbohydrate metabolism > fermentation > acetic acid biosynthesis
